Organism: Oryza sativa Kitaake
Source: MapMan bin assignment (PLAZA 5.0)

Genes assigned to this bin (1):
- OsKitaake01g480300

MapMan bin: Protein modification > targeting peptide maturation > endomembrane system > gamma secretase complex > component PEN2
Identifier: 18.11.1.5.3
Parent bin: Protein modification > targeting peptide maturation > endomembrane system > gamma secretase complex
